Pyridoxal 5'-phosphate salvage in Cereibacter azotoformans

Class: Cofactor metabolism. Proteins placed by automatic annotation (unreviewed entries).

Sub-pathway: pyridoxal 5'-phosphate from pyridoxine 5'-phosphate
Step 1 of 1: pyridoxal 5'-phosphate synthase (EC 1.4.3.5). Genes: pdxH (C8J28_113110, A0A2T5K0L0)
  pyridoxine 5'-phosphate + O2 = pyridoxal 5'-phosphate + H2O2 [RHEA:15149]
  pyridoxamine 5'-phosphate + O2 + H2O = pyridoxal 5'-phosphate + H2O2 + NH4(+) [RHEA:15817]
